RNA biosynthesis > transcriptional regulation > transcription factor (BZR)
Schrenkiella parvula, MapMan bin assignment (PLAZA 5.0)

Identifier: 15.5.37
Parent bin: RNA biosynthesis > transcriptional regulation

Genes assigned to this bin (10):
Sp5g11490 SpUn0083_0030 SpUn0074_0070 Sp7g17600 Sp4g27950 Sp2g10240 Sp7g34440 Sp1g17260 Sp5g30210 Sp5g33760
